L-phenylalanine degradation in Actinoplanes digitatis

Class: Amino-acid degradation. Proteins placed by automatic annotation (unreviewed entries).

Other members. Genes: BJ971_000080 (A0A7W7HRQ7), BJ971_002309 (A0A7W7MP41)
